# Secondary metabolism > terpenoids > methylerythritol phosphate (MEP) pathway > 1-deoxy-d-xylulose 5-phosphate import > D-xylulose kinase

Organism: Oryza sativa ssp. indica
Source: MapMan bin assignment (PLAZA 5.0)

Genes assigned to this bin (2):
- OsR498G0714836700.01
- OsR498G1222162600.01

Identifier: 9.1.2.1.1
Parent bin: Secondary metabolism > terpenoids > methylerythritol phosphate (MEP) pathway > 1-deoxy-d-xylulose 5-phosphate import
